Organism: Linum usitatissimum
Source: PlantRegMap
Method: promoter scan with the factor's binding motif, no further support

Genes with the motif in their promoter (206):
Lus10028867.g, Lus10029127.g, Lus10028210.g, Lus10041588.g, Lus10002321.g, Lus10032842.g, Lus10012576.g, Lus10037262.g, Lus10037130.g, Lus10033956.g, Lus10037150.g, Lus10030404.g, Lus10028416.g, Lus10019378.g, Lus10021211.g, Lus10003671.g, Lus10016343.g, Lus10026302.g, Lus10012680.g, Lus10024275.g, Lus10003742.g, Lus10031853.g, Lus10025795.g, Lus10039635.g, Lus10011759.g,
Lus10009816.g, Lus10003665.g, Lus10005859.g, Lus10041808.g, Lus10032482.g, Lus10023636.g, Lus10028843.g, Lus10012664.g, Lus10041960.g, Lus10042367.g, Lus10042642.g, Lus10003607.g, Lus10034058.g, Lus10012305.g, Lus10001122.g, Lus10021309.g, Lus10015548.g, Lus10014923.g, Lus10031321.g, Lus10022339.g, Lus10000558.g, Lus10030160.g, Lus10040827.g, Lus10034648.g, Lus10002593.g,
Lus10026097.g, Lus10036769.g, Lus10026190.g, Lus10036652.g, Lus10017137.g, Lus10014636.g, Lus10009412.g, Lus10011630.g, Lus10020829.g, Lus10023874.g, Lus10028207.g, Lus10011855.g, Lus10012773.g, Lus10032762.g, Lus10034907.g, Lus10005673.g, Lus10038573.g, Lus10009239.g, Lus10001209.g, Lus10042570.g, Lus10033251.g, Lus10040222.g, Lus10030374.g, Lus10014256.g, Lus10036770.g,
Lus10001651.g, Lus10022884.g, Lus10022888.g, Lus10010630.g, Lus10015085.g, Lus10034096.g, Lus10029585.g, Lus10020113.g, Lus10038279.g, Lus10017053.g, Lus10021750.g, Lus10038721.g, Lus10036565.g, Lus10029090.g, Lus10029676.g, Lus10015061.g, Lus10019344.g, Lus10023621.g, Lus10042716.g, Lus10027091.g, Lus10009131.g, Lus10003535.g, Lus10003000.g, Lus10034315.g, Lus10027479.g,
Lus10040575.g, Lus10015392.g, Lus10009377.g, Lus10005756.g, Lus10029771.g, Lus10040921.g, Lus10004472.g, Lus10019972.g, Lus10018933.g, Lus10010802.g, Lus10036777.g, Lus10004033.g, Lus10021886.g, Lus10025325.g, Lus10019597.g, Lus10016730.g, Lus10034272.g, Lus10023657.g, Lus10042926.g, Lus10031512.g, Lus10007842.g, Lus10038627.g, Lus10039603.g, Lus10033485.g, Lus10013327.g,
Lus10032116.g, Lus10038164.g, Lus10017825.g, Lus10012869.g, Lus10004962.g, Lus10025031.g, Lus10042550.g, Lus10010660.g, Lus10035578.g, Lus10010561.g, Lus10031960.g, Lus10020881.g, Lus10016288.g, Lus10029316.g, Lus10036953.g, Lus10041359.g, Lus10014632.g, Lus10010389.g, Lus10022202.g, Lus10015179.g, Lus10008517.g, Lus10014869.g, Lus10009729.g, Lus10040552.g, Lus10012666.g,
Lus10012266.g, Lus10007391.g, Lus10013663.g, Lus10037901.g, Lus10033090.g, Lus10009812.g, Lus10020667.g, Lus10004998.g, Lus10028267.g, Lus10008858.g, Lus10002756.g, Lus10013145.g, Lus10010181.g, Lus10015902.g, Lus10027664.g, Lus10005140.g, Lus10014882.g, Lus10018840.g, Lus10040916.g, Lus10020111.g, Lus10016960.g, Lus10012601.g, Lus10019629.g, Lus10010680.g, Lus10023242.g,
Lus10019327.g, Lus10010693.g, Lus10016356.g, Lus10034269.g, Lus10035867.g, Lus10008993.g, Lus10022547.g, Lus10019251.g, Lus10023088.g, Lus10041457.g, Lus10034947.g, Lus10024754.g, Lus10014924.g, Lus10024523.g, Lus10033061.g, Lus10006111.g, Lus10016930.g, Lus10019839.g, Lus10043301.g, Lus10025377.g, Lus10028696.g, Lus10017809.g, Lus10036021.g, Lus10028358.g, Lus10011655.g,
Lus10010768.g, Lus10016386.g, Lus10020306.g, Lus10041403.g, Lus10033074.g, Lus10042313.g

Regulon: Lus10017856.g targets
